Pathway: Propanoate metabolism - Mycobacteroides saopaulense
KEGG pathway msao00640
Organism: Mycobacteroides saopaulense (Prokaryotes > Bacteria > Actinomycetota > Mycobacteroides)
Derived from the reference map by orthology, which does not show that the pathway is active here.
Class: Metabolism > Carbohydrate metabolism

Propanoyl-CoA metabolism, propanoyl-CoA => succinyl-CoA (module M00741, complete in this genome):
1) Propanoyl-CoA => (S)-Methylmalonyl-CoA. ATP + Propanoyl-CoA + HCO3- <=> ADP + Orthophosphate + (S)-Methylmalonyl-CoA (R01859, EC 6.4.1.3). Catalysed by acetyl-CoA/propionyl-CoA/long-chain acyl-CoA carboxylase, biotin carboxylase, biotin carboxyl carrier protein: MYCSP_16780; acetyl-CoA/propionyl-CoA carboxylase carboxyl transferase subunit: MYCSP_12640, MYCSP_08120; propionyl-CoA/long-chain acyl-CoA carboxylase carboxyl transferase subunit: MYCSP_16695; acyl-CoA carboxylase epsilon subunit: MYCSP_16700.
2) (S)-Methylmalonyl-CoA <=> (R)-Methylmalonyl-CoA. (R)-Methylmalonyl-CoA <=> (S)-Methylmalonyl-CoA (R02765, EC 5.1.99.1). Catalysed by methylmalonyl-CoA/ethylmalonyl-CoA epimerase: MYCSP_06490.
3) (R)-Methylmalonyl-CoA <=> Succinyl-CoA (R00833, EC 5.4.99.2). Catalysed by methylmalonyl-CoA mutase: MYCSP_12065, MYCSP_12070.

Further reactions:
  Propanoyl-CoA <=> Propenoyl-CoA. Propanoyl-CoA + Oxygen <=> Propenoyl-CoA + Hydrogen peroxide (R12356, EC 1.3.3.6). Catalysed by acyl-CoA oxidase: MYCSP_16490.
  Propenoyl-CoA <=> 3-Hydroxypropionyl-CoA. 3-Hydroxypropionyl-CoA <=> Propenoyl-CoA + H2O (R03045, EC 4.2.1.17). Catalysed by enoyl-CoA hydratase: MYCSP_05220, MYCSP_12185, MYCSP_15495; 3-hydroxyacyl-CoA dehydrogenase / enoyl-CoA hydratase / 3-hydroxybutyryl-CoA epimerase: MYCSP_03540.
  3-Oxopropanoate => Acetyl-CoA. 3-Oxopropanoate + CoA + NAD+ <=> Acetyl-CoA + CO2 + NADH + H+ (R00705, EC 1.2.1.18, 1.2.1.27). Catalysed by malonate-semialdehyde dehydrogenase (acetylating) / methylmalonate-semialdehyde dehydrogenase: MYCSP_05240.
  3-Oxopropanoate => Acetyl-CoA. 3-Oxopropanoate + CoA + NADP+ <=> Acetyl-CoA + CO2 + NADPH + H+ (R00706, EC 1.2.1.18). Catalysed by malonate-semialdehyde dehydrogenase (acetylating) / methylmalonate-semialdehyde dehydrogenase: MYCSP_05240.
  2-Methylcitrate => (Z)-But-2-ene-1,2,3-tricarboxylate. 2-Methylcitrate <=> (Z)-But-2-ene-1,2,3-tricarboxylate + H2O (R04424, EC 4.2.1.79). Catalysed by 2-methylcitrate dehydratase: MYCSP_21530.
  (2S,3R)-3-Hydroxybutane-1,2,3-tricarboxylate <=> Succinate. (2S,3R)-3-Hydroxybutane-1,2,3-tricarboxylate <=> Pyruvate + Succinate (R00409, EC 4.1.3.30). Catalysed by methylisocitrate lyase: MYCSP_21535.
  Propanoyl-CoA <=> Propionyladenylate. Propionyladenylate + CoA <=> AMP + Propanoyl-CoA (R00926, EC 6.2.1.1). Catalysed by acetyl-CoA synthetase: MYCSP_01905, MYCSP_12435.
  Propionyladenylate <=> Propanoate. ATP + Propanoate <=> Diphosphate + Propionyladenylate (R01354, EC 6.2.1.1). Catalysed by acetyl-CoA synthetase: MYCSP_01905, MYCSP_12435.
  Propanoyl phosphate <=> Propanoyl-CoA. Propanoyl-CoA + Orthophosphate <=> Propanoyl phosphate + CoA (R00921, EC 2.3.1.8). Catalysed by phosphate acetyltransferase: MYCSP_19805.
  Thiamin diphosphate + 2-Oxobutanoate => 2-(alpha-Hydroxypropyl)thiamine diphosphate. 2-Oxobutanoate + Thiamin diphosphate <=> 2-(alpha-Hydroxypropyl)thiamine diphosphate + CO2 (R10996, EC 1.2.4.4). Catalysed by 2-oxoisovalerate dehydrogenase E1 component subunit alpha: MYCSP_22485; 2-oxoisovalerate dehydrogenase E1 component subunit beta: MYCSP_22480.
  2-(alpha-Hydroxypropyl)thiamine diphosphate + Enzyme N6-(lipoyl)lysine <=> Enzyme N6-(S-propyldihydrolipoyl)lysine + Thiamin diphosphate (R10997, EC 1.2.4.4). Catalysed by 2-oxoisovalerate dehydrogenase E1 component subunit alpha: MYCSP_22485; 2-oxoisovalerate dehydrogenase E1 component subunit beta: MYCSP_22480.
  Enzyme N6-(S-propyldihydrolipoyl)lysine => Enzyme N6-(dihydrolipoyl)lysine + Propanoyl-CoA. Propanoyl-CoA + Enzyme N6-(dihydrolipoyl)lysine <=> CoA + Enzyme N6-(S-propyldihydrolipoyl)lysine (R10998, EC 2.3.1.168). Catalysed by 2-oxoisovalerate dehydrogenase E2 component (dihydrolipoyl transacylase): MYCSP_22475.
  Enzyme N6-(dihydrolipoyl)lysine => Enzyme N6-(lipoyl)lysine. Enzyme N6-(dihydrolipoyl)lysine + NAD+ <=> Enzyme N6-(lipoyl)lysine + NADH + H+ (R07618, EC 1.8.1.4). Catalysed by dihydrolipoyl dehydrogenase: MYCSP_19305.
  Propanoate <=> Propanoyl phosphate. ATP + Propanoate <=> ADP + Propanoyl phosphate (R01353, EC 2.7.2.1). Catalysed by acetate kinase: MYCSP_19800.
  beta-Alanine <=> 3-Oxopropanoate. beta-Alanine + 2-Oxoglutarate <=> 3-Oxopropanoate + L-Glutamate (R00908, EC 2.6.1.19). Catalysed by 4-aminobutyrate aminotransferase: MYCSP_20630; 4-aminobutyrate aminotransferase / (S)-3-amino-2-methylpropionate transaminase / 5-aminovalerate transaminase: MYCSP_19700.
  Acetyl-CoA => Malonyl-CoA. ATP + Acetyl-CoA + HCO3- <=> ADP + Orthophosphate + Malonyl-CoA (R00742, EC 6.4.1.2). Catalysed by acetyl-CoA carboxylase biotin carboxyl carrier protein: MYCSP_16395; acetyl-CoA/propionyl-CoA/long-chain acyl-CoA carboxylase, biotin carboxylase, biotin carboxyl carrier protein: MYCSP_16780; acetyl-CoA/propionyl-CoA carboxylase carboxyl transferase subunit: MYCSP_12640, MYCSP_08120.
  (S)-Methylmalonate semialdehyde => Propanoyl-CoA. (S)-Methylmalonate semialdehyde + CoA + NAD+ <=> Propanoyl-CoA + CO2 + NADH + H+ (R00935, EC 1.2.1.27). Catalysed by malonate-semialdehyde dehydrogenase (acetylating) / methylmalonate-semialdehyde dehydrogenase: MYCSP_05240.
  Succinate <=> Succinyl-CoA. ATP + Succinate + CoA <=> ADP + Orthophosphate + Succinyl-CoA (R00405, EC 6.2.1.5). Catalysed by succinyl-CoA synthetase alpha subunit: MYCSP_04575; succinyl-CoA synthetase beta subunit: MYCSP_04570.

Compounds on the reference map, across all species:
Acetyl-CoA; Succinate; Thiamin diphosphate; Malonyl-CoA; Succinyl-CoA; beta-Alanine; Propanoyl-CoA; 2-Oxobutanoate; Glycerone phosphate; Propanoate; (S)-Lactate; 3-Oxopropanoate; (S)-Lactaldehyde; Propanal; Acrylic acid; Methylglyoxal; Propane-1,2-diol; (S)-Methylmalonyl-CoA; Propynoate; Lactoyl-CoA; Propenoyl-CoA; 3-Hydroxypropanoate; (R)-Methylmalonyl-CoA; Methylmalonate; 2-Methylcitrate; beta-Alanyl-CoA; Propanoyl phosphate; (Z)-But-2-ene-1,2,3-tricarboxylate; (2S,3R)-3-Hydroxybutane-1,2,3-tricarboxylate; Hydroxyacetone; 3-Hydroxypropionyl-CoA; Propane-1-ol; Propionyladenylate; 2-Hydroxybutanoic acid; 3-Oxopropionyl-CoA; (S)-Methylmalonate semialdehyde; Enzyme N6-(lipoyl)lysine; Enzyme N6-(dihydrolipoyl)lysine; 2-(alpha-Hydroxypropyl)thiamine diphosphate; Enzyme N6-(S-propyldihydrolipoyl)lysine; 2-Methyl-trans-aconitate

Modules complete in this genome:
  Propanoyl-CoA metabolism, propanoyl-CoA => succinyl-CoA (M00741)
  Methylcitrate cycle (M00982)

Related pathways:
  Glycolysis / Gluconeogenesis; Citrate cycle (TCA cycle); Glycine, serine and threonine metabolism; Cysteine and methionine metabolism; Valine, leucine and isoleucine degradation; beta-Alanine metabolism; Pyruvate metabolism; C5-Branched dibasic acid metabolism; Pantothenate and CoA biosynthesis
